Organism: Parasphingopyxis lamellibrachiae. Proteins placed by automatic annotation (unreviewed entries).

Sub-pathway: L-tryptophan from chorismate
Step 1 of 5: anthranilate synthase (EC 4.1.3.27). Genes: trpE (DFR46_0392, A0A3D9FED5)
  chorismate + L-glutamine = anthranilate + pyruvate + L-glutamate + H(+) [RHEA:21732]
Step 2 of 5: anthranilate phosphoribosyltransferase (EC 2.4.2.18). Genes: trpD (DFR46_0387, A0A3D9FEC2)
  N-(5-phospho-beta-D-ribosyl)anthranilate + diphosphate = 5-phospho-alpha-D-ribose 1-diphosphate + anthranilate [RHEA:11768]
Step 3 of 5: phosphoribosylanthranilate isomerase (EC 5.3.1.24). Genes: trpF (DFR46_0706, A0A3D9FD71)
  N-(5-phospho-beta-D-ribosyl)anthranilate = 1-(2-carboxyphenylamino)-1-deoxy-D-ribulose 5-phosphate [RHEA:21540]
Step 4 of 5: indole-3-glycerol-phosphate synthase (EC 4.1.1.48). Genes: trpC (DFR46_0386, A0A3D9FC90)
  1-(2-carboxyphenylamino)-1-deoxy-D-ribulose 5-phosphate + H(+) = (1S,2R)-1-C-(indol-3-yl)glycerol 3-phosphate + CO2 + H2O [RHEA:23476]
Step 5 of 5: tryptophan synthase (EC 4.2.1.20). Genes: trpA (DFR46_0708, A0A3D9FD10), trpB (DFR46_0707, A0A3D9FD14)
  (1S,2R)-1-C-(indol-3-yl)glycerol 3-phosphate + L-serine = D-glyceraldehyde 3-phosphate + L-tryptophan + H2O [RHEA:10532]

Pathway: L-tryptophan biosynthesis (amino-acid biosynthesis) in Parasphingopyxis lamellibrachiae.
